DNA replication in Polaribacter pectinis

Class: Genetic information processing. Proteins placed by automatic annotation (unreviewed entries).

Other members. Genes: H9W90_14465 (A0A7G9L9S3)
